Chorismate biosynthesis in Halorhabdus tiamatea SARL4B

Class: Metabolic intermediate biosynthesis. Proteins placed by automatic annotation (unreviewed entries).

Sub-pathway: chorismate from D-erythrose 4-phosphate and phosphoenolpyruvate
Step 3 of 7: 3-dehydroquinate dehydratase (EC 4.2.1.10). Genes: aroD (HTIA_1104, F7PQB3)
  3-dehydroquinate = 3-dehydroshikimate + H2O [RHEA:21096]
Step 4 of 7: shikimate dehydrogenase (NADP(+)) (EC 1.1.1.25). Genes: aroE (HTIA_2254, F7PFH4)
  shikimate + NADP(+) = 3-dehydroshikimate + NADPH + H(+) [RHEA:17737]
Step 5 of 7: shikimate kinase (EC 2.7.1.71). Genes: aroK (HTIA_0226, S6CSS9)
  shikimate + ATP = 3-phosphoshikimate + ADP + H(+) [RHEA:13121]
Step 6 of 7: 3-phosphoshikimate 1-carboxyvinyltransferase (EC 2.5.1.19). Genes: aroA (HTIA_2538, S6CUS2)
  3-phosphoshikimate + phosphoenolpyruvate = 5-O-(1-carboxyvinyl)-3-phosphoshikimate + phosphate [RHEA:21256]
Step 7 of 7: chorismate synthase (EC 4.2.3.5). Genes: aroC (HTIA_0180, F7PHX4)
  5-O-(1-carboxyvinyl)-3-phosphoshikimate = chorismate + phosphate [RHEA:21020]
